Phytohormone action > salicylic acid > biosynthesis > isochorismate synthase
Lotus japonicus, MapMan bin assignment (MapMan store resource 543)

Identifier: 11.8.1.1
Parent bin: Phytohormone action > salicylic acid > biosynthesis

Genes assigned to this bin (1):
- lotjagi3g1v0226900
